Phospholipid biosynthesis in Cloacibacillus porcorum CL-84 T

Genome GCF_001701045.1 (Synergistota); 6 of 8 orthologous groups present.

- PlsC, 1-acyl-sn-glycerol-3-phosphate acyltransferase (COG0204; EC 2.3.1.51): BED41_RS01125 (WP_066741996.1, 713 aa), BED41_RS01740 (WP_066742292.1, 219 aa)
- CdsA, CDP-diglyceride synthetase (COG0575; EC 2.7.7.41): BED41_RS07985 (WP_066749115.1, 277 aa)
- Cls, Phosphatidylserine/phosphatidylglycerophosphate/cardiolipin synthase (COG1502; EC 2.7.8.8): BED41_RS14525 (WP_066747926.1, 529 aa)
- Psd, Phosphatidylserine decarboxylase (COG0688; EC 4.1.1.65): BED41_RS05310 (WP_066743817.1, 208 aa)
- PgsA, Phosphatidylglycerophosphate synthase (COG0558; EC 2.7.8.5): BED41_RS10310 (WP_066745684.1, 181 aa)
- PgpA, Phosphatidylglycerophosphatase A (COG1267; EC 3.1.3.27): BED41_RS04690 (WP_084002255.1, 162 aa)
Not found in this genome: PlsB (COG2937), PgpB (COG0671)
